Starch and sucrose metabolism in Trichoplax adhaerens
Subsystem of Path2Models BMID000000141392, a genome-scale metabolic model of Trichoplax adhaerens. It holds 20 reactions and 21 genes.
The model assigns no subsystems; reactions are grouped by the KEGG pathway of their KEGG reaction, so a group may be only a fragment of its pathway. Arrows are two-way because the pipeline did not curate directions.

reaction | equation | compartment | EC | gene rule | PMID
MNXR35757_i: alpha-D-Glucose 6-phosphate ketol-isomerase | beta-D-fructofuranose 6-phosphate(2-) <=> alpha-D-glucose 6-phosphate(2-) | intracellular | 5.3.1.9 | TRIADDRAFT_19465 | -
MNXR34277_i: alpha-D-Glucose 1-phosphate 1,6-phosphomutase | alpha-D-glucose 6-phosphate(2-) <=> alpha-D-glucose 1-phosphate(2-) | intracellular | 5.4.2.10, 5.4.2.2, 5.4.2.5, 5.4.2.6, 5.4.2.8 | TRIADDRAFT_26086 or TRIADDRAFT_29275 | -
MNXR37123_i: UTP:alpha-D-glucose-1-phosphate uridylyltransferase | H(+) + diphosphate(3-) + UDP-D-glucose(2-) <=> H(+) + UTP (3-) + alpha-D-glucose 1-phosphate(2-) | intracellular | 2.7.7.9 | TRIADDRAFT_32175 | -
MNXR39729_i: UDP-glucose glucophosphohydrolase | H2O + UDP-D-glucose(2-) <=> 2 H(+) + UMP(2-) + alpha-D-glucose 1-phosphate(2-) | intracellular | 3.6.1.45, 3.6.1.8, 3.6.1.9 | TRIADDRAFT_58865 | -
MNXR59323_i: 1,4-alpha-D-Glucan:orthophosphate alpha-D-glucosyltransferase | linear maltodextrin + alpha-D-glucose 1-phosphate(2-) <=> starch + phosphate | intracellular | 2.4.1.1 | TRIADDRAFT_30133 | -
MNXR59322_i: 1,4-alpha-D-Glucan:1,4-alpha-D-glucan 6-alpha-D-(1,4-alpha-D-glucano)-transferase | linear maltodextrin <=> starch | intracellular | 2.4.1.18 | TRIADDRAFT_49690 | -
MNXR14946_i: 1,4-alpha-D-Glucan glucanohydrolase | starch <=> starch + H2O | intracellular | 3.2.1.1 | TRIADDRAFT_58902 | -
MNXR14893_i: 1,4-alpha-D-Glucan glucohydrolase | starch + H2O <=> starch + alpha-D-glucose | intracellular | 3.2.1.10, 3.2.1.3 | TRIADDRAFT_37758 | -
MNXR61295_i: R09995 | alpha,alpha-trehalose <=> starch | intracellular | - | TRIADDRAFT_62927 | -
MNXR14890_i: ATP:alpha-D-glucose 6-phosphotransferase | H(+) + alpha-D-glucose 6-phosphate(2-) + ADP <=> ATP + alpha-D-glucose | intracellular | 2.7.1.1, 2.7.1.2 | TRIADDRAFT_50939 or TRIADDRAFT_54192 | -
MNXR11052_i: sucrose alpha-glucohydrolase | sucrose + H2O <=> beta-D-fructofuranose + alpha-D-glucose | intracellular | 3.2.1.20, 3.2.1.21, 3.2.1.22, 3.2.1.26, 3.2.1.48 | TRIADDRAFT_21692 or TRIADDRAFT_26932 or TRIADDRAFT_37758 | -
MNXR14508_i: maltose glucohydrolase | maltose + H2O <=> 2 alpha-D-glucose | intracellular | 3.2.1.20 | TRIADDRAFT_21692 or TRIADDRAFT_26932 or TRIADDRAFT_37758 | -
MNXR14892_i: alpha-D-Glucose 6-phosphate phosphohydrolase | H2O + alpha-D-glucose 6-phosphate(2-) <=> phosphate + alpha-D-glucose | intracellular | 3.1.3.9 | TRIADDRAFT_50939 or TRIADDRAFT_54192 | -
MNXR35952_i: ATP:D-fructose 6-phosphotransferase | H(+) + ADP + beta-D-fructofuranose 6-phosphate(2-) <=> beta-D-fructofuranose + ATP | intracellular | 2.7.1.1, 2.7.1.4 | TRIADDRAFT_50939 | -
MNXR59247_i: UDPglucuronate beta-D-glucuronosyltransferase (acceptor-unspecific) | acceptor beta-D-glucuronoside + UDP <=> a primary alcohol + UDP-alpha-D-glucuronate(3-) | intracellular | 2.4.1.17 | TRIADDRAFT_54143 or TRIADDRAFT_54724 or TRIADDRAFT_54725 | -
MNXR24865_i: UDP-glucose:NAD+ 6-oxidoreductase | H2O + UDP-D-glucose(2-) + 2 NAD(+) <=> 3 H(+) + 2 NADH(2-) + UDP-alpha-D-glucuronate(3-) | intracellular | 1.1.1.22 | TRIADDRAFT_57391 | -
MNXR5232_i: UDP-D-glucuronate carboxy-lyase (UDP-D-xylose-forming) | H(+) + UDP-alpha-D-glucuronate(3-) <=> CO(2) + UDP-alpha-D-xylose | intracellular | 4.1.1.35 | TRIADDRAFT_29937 | -
MNXR5123_i: alpha,alpha-trehalose glucohydrolase | alpha,alpha-trehalose + H2O <=> 2 D-glucopyranose | intracellular | 3.2.1.28 | TRIADDRAFT_64009 | -
MNXR59801_i: 1,4-alpha-D-Glucan:1,4-alpha-D-glucan 4-alpha-D-glycosyltransferase | maltose <=> D-glucopyranose + linear maltodextrin | intracellular | 2.4.1.25 | TRIADDRAFT_21692 or TRIADDRAFT_26932 or TRIADDRAFT_37758 | -
MNXR59130_i: UDP-glucose:glycogen 4-alpha-D-glucosyltransferase | UDP + linear maltodextrin <=> UDP-D-glucose(2-) + linear maltodextrin | intracellular | 2.4.1.11 | TRIADDRAFT_20144 | -